Pathway: Nucleocytoplasmic transport - Scomber scombrus (Atlantic mackerel)
KEGG pathway ssco03013
Organism: Scomber scombrus (Atlantic mackerel) (Eukaryotes > Animals > Fishes > other Teleostei)
The steps and any description are KEGG's general ones. This genome's genes are matched to them by orthology.
Class: Genetic Information Processing > Translation

The exchange of molecules between the nucleus and cytoplasm is mediated through nuclear pore complexes (NPCs) embedded in the nuclear envelope. The NPC is composed of highly conserved, distinct structural modules: the inner pore ring, the cytoplasmic and nuclear rings as well as the cytoplasmic filaments and the nuclear basket. Nuclear transport receptors (e.g. importins and exportins) mediate translocation of cargos through the NPC. Cargo proteins harbouring a nuclear export signal (NES) bind to exportins and Ran-GTP to form an export complex in the nucleoplasm. Nuclear export of bulk mRNA is provided by the non-karyopherin transport proteins TAP-p15 in a Ran-GTP-independent manner. Several EJC factors are known to function in mRNA export.

Genes
sumo1 (133976320): small ubiquitin-related modifier 1 [K12160]
ipo5 (133976422): importin-5 [K20222]
cse1l (133977089): exportin-2 [K18423]
sec13 (133977408): protein SEC13 homolog [K14004]
rae1 (133977447): mRNA export factor isoform X1 [K14298]
thoc7 (133977618): THO complex subunit 7 homolog [K13176]
ipo9 (133977940): importin-9 [K20224]
gle1 (133978518): mRNA export factor GLE1 isoform X1 [K18723]
thoc5 (133978914): THO complex subunit 5 homolog [K13174]
ipo11 (133979284): importin-11 isoform X1 [K25201]
nmd3 (133980310): 60S ribosomal export protein NMD3 [K07562]
nup88 (133980621): nucleoporin 88 [K14318]
kpna4 (133980834): importin subunit alpha-3 [K23583]
nup93 (133981705): nuclear pore complex protein Nup93 [K14309]
snupn (133982003): snurportin-1 [K13151]
nup205 (133982265): nuclear pore complex protein Nup205 [K14310]
ahctf1 (133982351): protein ELYS isoform X1 [K25129]
rbm8a (133983226): RNA-binding protein 8A isoform X1 [K12876]
kpna5 (133983234): importin subunit alpha-6 [K15042]
ipo7 (133983691): importin-7 [K20223]
seh1l (133984066): nucleoporin SEH1 [K14299]
tprb (133984258): translocated promoter region b, nuclear basket protein isoform X1 [K09291]
magoh (133984328): protein mago nashi homolog [K12877]
ncbp2 (133984713): nuclear cap-binding protein subunit 2 [K12883]
133984935: importin-13 [K25202]
133985313: regulator of nonsense transcripts 1-like isoform X1 [K14326; EC 5.6.2.5, 5.6.2.3]
upf3b (133985749): regulator of nonsense transcripts 3B [K14328]
ncbp1 (133985778): nuclear cap-binding protein subunit 1 [K12882]
tmem33 (133985847): transmembrane protein 33 [K20724]
nxf1a (133985854): nuclear RNA export factor 1 [K14284]
nxt2 (133985892): NTF2-related export protein 2 [K14285]
thoc3 (133985979): THO complex subunit 3 [K12880]
ran (133986260): GTP-binding nuclear protein Ran [K07936]
pym1 (133987185): partner of Y14 and mago [K14294]
ddx19a (133987482): ATP-dependent RNA helicase DDX19A [K18655; EC 5.6.2.7]
133987875: elongation factor 1-alpha [K03231]
aaas (133987953): aladin [K14320]
nup210 (133988316): nuclear pore membrane glycoprotein 210 [K14314]
133989701: importin subunit alpha-1/8 [K15043]
xpo1a (133990264): exportin-1 [K14290]
acin1a (133990315): apoptotic chromatin condensation inducer in the nucleus [K12875]
133990445: nucleoprotein TPR [K09291]
thoc1 (133990466): THO complex subunit 1 [K12878]
ndc1 (133990587): nucleoporin NDC1 [K14315]
133990666: regulator of nonsense transcripts 1 [K14326; EC 5.6.2.5, 5.6.2.3]
133991003: importin-13 [K25202]
eef1a1a (133991462): elongation factor 1-alpha 1a [K03231]
133991614: exportin-5 [K14289]
nup133 (133991646): nuclear pore complex protein Nup133 [K14300]
tnpo2b (133991856): transportin-2 [K18727]
xpo1b (133992352): exportin-1 isoform X1 [K14290]
xpo4 (133992574): exportin-4 [K25203]
upf3a (133992897): regulator of nonsense transcripts 3A isoform X1 [K14328]
nup35 (133993054): nucleoporin NUP35 [K14313]
sumo3b (133993058): small ubiquitin-related modifier 3 [K12160]
nup62l (133993179): nucleoporin 62 like [K14306]
kpna3 (133993278): importin subunit alpha-4 [K23583]
ranbp2 (133993363): RANBP2-like and GRIP domain-containing protein 8 isoform X1 [K12172; EC 2.3.2.-]
133993565: THO complex subunit 4 [K12881]
nup98 (133994084): nuclear pore complex protein Nup98-Nup96 isoform X1 [K14297]
thoc2 (133994468): THO complex subunit 2 [K12879]
pom121 (133994508): nuclear envelope pore membrane protein POM 121 [K14316]
tnpo1 (133994888): transportin-1 isoform X1 [K18752]
xpo7 (133995037): exportin-7 isoform X1 [K18460]
nup155 (133995097): nuclear pore complex protein Nup155 [K14312]
nup214 (133995388): nuclear pore complex protein Nup214 isoform X1 [K14317]
nup54 (133995791): nucleoporin p54 [K14308]
nup188 (133995808): nucleoporin NUP188 [K14311]
133995835: elongation factor 1-alpha [K03231]
133995836: elongation factor 1-alpha [K03231]
kpna6 (133996031): importin subunit alpha-7 [K15042]
ddx39b (133996074): DEAD (Asp-Glu-Ala-Asp) box polypeptide 39B [K12812; EC 5.6.2.7]
nup42 (133996560): nucleoporin NUP42 [K14321]
nup153 (133997008): nuclear pore complex protein Nup153 isoform X1 [K14296]
sumo2a (133997547): small ubiquitin like modifier 2a [K12160]
nup43 (133997578): nucleoporin Nup43 [K14305]
kpnb1 (133998921): importin subunit beta-1 isoform X1 [K14293]
thoc6 (133998928): THO complex subunit 6 homolog [K13175]
casc3 (133999023): LOW QUALITY PROTEIN: protein CASC3 [K14323]
133999106: transportin-2 [K18727]
rangap1a (133999114): ran GTPase-activating protein 1a isoform X1 [K14319]
xpo6 (133999483): exportin-6 [K25204]
133999580: RNA-binding protein with serine-rich domain 1 [K14325]
nup85 (133999620): nuclear pore complex protein Nup85 [K14304]
kpna2 (133999693): importin subunit alpha-1 [K15043]
alyref (133999763): THO complex subunit 4 isoform X1 [K12881]
133999810: ubiquitin-conjugating enzyme E2 I [K10577]
133999822: small ubiquitin-related modifier 2-like [K12160]
srrm1 (134000581): serine/arginine repetitive matrix protein 1 isoform X1 [K13171]
senp2 (134000750): sentrin-specific protease 2 isoform X1 [K03345; EC 3.4.22.68]
sumo3a (134000904): small ubiquitin-related modifier 3-like [K12160]
pnn (134000967): pinin [K13114]
eef1a1l3 (134001956): elongation factor 1-alpha-like [K03231]
kpna7 (134001967): importin subunit alpha-8 [K15043]
nup58 (134002294): nucleoporin p58/p45 isoform X1 [K14307]
ipo4 (134002373): importin-4 [K20221]
kpna1 (134002574): importin subunit alpha-5 isoform X1 [K23940]
ube2ib (134003282): SUMO-conjugating enzyme UBC9-A [K10577]
rangap1b (134003480): ran GTPase-activating protein 1b [K14319]
134003782: RNA-binding protein with serine-rich domain 1 [K14325]
tnpo3 (134004245): transportin-3 isoform X1 [K15436]
nup50 (134004255): nuclear pore complex protein Nup50 isoform X1 [K14295]
ipo8 (134004308): importin-8 isoform X1 [K18755]
ddx19b (134004378): ATP-dependent RNA helicase DDX19B isoform X1 [K18655; EC 5.6.2.7]
xpot (134004392): exportin-T [K14288]
upf2 (134004446): regulator of nonsense transcripts 2 isoform X1 [K14327]
phax (134004546): phosphorylated adapter RNA export protein [K14291]
nup37 (134004573): nucleoporin Nup37 [K14302]
nup107 (134004740): nuclear pore complex protein Nup107 [K14301]
acin1b (134006048): apoptotic chromatin condensation inducer 1b [K12875]
sap18 (134006613): histone deacetylase complex subunit SAP18 [K14324]

Related pathways
mRNA surveillance pathway
